# Solute transport > carrier-mediated transport > MPC pyruvate carrier complex > component MPC1

Organism: Zea mays
Source: MapMan bin assignment (MapMan store resource 537)

Genes assigned to this bin (3):
- LOC100286114 (Brain protein 44-like protein)
- LOC542696 (uncharacterized LOC542696)
- LOC100281867 (uncharacterized LOC100281867)

Identifier: 24.2.22.1
Parent bin: Solute transport > carrier-mediated transport > MPC pyruvate carrier complex
